Pathway: Peptidoglycan biosynthesis - Bernardetia aquimarina
KEGG pathway ber00550
Organism: Bernardetia aquimarina (Prokaryotes > Bacteria > Bacteroidota > Bernardetia)
Derived from the reference map by orthology, which does not show that the pathway is active here.
Only part of this genome's gene assignments is listed here.
Class: Metabolism > Glycan biosynthesis and metabolism

[Reactions]
UDP-N-acetyl-alpha-D-glucosamine => UDP-N-acetyl-3-(1-carboxyvinyl)-D-glucosamine. Phosphoenolpyruvate + UDP-N-acetyl-alpha-D-glucosamine <=> UDP-N-acetyl-3-(1-carboxyvinyl)-D-glucosamine + Orthophosphate (R00660, EC 2.5.1.7). Catalysed by UDP-N-acetylglucosamine 1-carboxyvinyltransferase: murA (ACE193_24350).
UDP-N-acetylmuramoyl-L-alanyl-gamma-D-glutamyl-L-lysine + D-Alanyl-D-alanine => UDPMurNAc(oyl-L-Ala-D-gamma-Glu-L-Lys-D-Ala-D-Ala). ATP + UDP-N-acetylmuramoyl-L-alanyl-gamma-D-glutamyl-L-lysine + D-Alanyl-D-alanine <=> ADP + Orthophosphate + UDPMurNAc(oyl-L-Ala-D-gamma-Glu-L-Lys-D-Ala-D-Ala) (R04573, EC 6.3.2.10). Catalysed by UDP-N-acetylmuramoyl-tripeptide--D-alanyl-D-alanine ligase: murF (ACE193_13220).
UDP-N-acetylmuramoyl-L-alanyl-gamma-D-glutamyl-meso-2,6-diaminopimelate + D-Alanyl-D-alanine => UDP-N-acetylmuramoyl-L-alanyl-D-glutamyl-6-carboxy-L-lysyl-D-alanyl-D-alanine. ATP + UDP-N-acetylmuramoyl-L-alanyl-gamma-D-glutamyl-meso-2,6-diaminopimelate + D-Alanyl-D-alanine <=> ADP + Orthophosphate + UDP-N-acetylmuramoyl-L-alanyl-D-glutamyl-6-carboxy-L-lysyl-D-alanyl-D-alanine (R04617, EC 6.3.2.10). Catalysed by UDP-N-acetylmuramoyl-tripeptide--D-alanyl-D-alanine ligase: murF.

[Other genes on the map]
pbpC (ACE193_02555): penicillin-binding protein 1C [K05367; EC 2.4.99.28]
mrdA (ACE193_04735): penicillin-binding protein 2 [K05515; EC 3.4.16.4]
rodA (ACE193_20825): peptidoglycan glycosyltransferase [K05837; EC 2.4.99.28]
